Peptidyl-diphthamide biosynthesis in Trichuris trichiura

Class: Protein modification. Proteins placed by automatic annotation (unreviewed entries).

Member: diphthine--ammonia ligase (EC 6.3.1.14). Genes: TTRE_0000165901 (A0A077Z3T5)
  diphthine-[translation elongation factor 2] + NH4(+) + ATP = diphthamide-[translation elongation factor 2] + AMP + diphosphate + H(+) [RHEA:19753]
Member: 2-(3-amino-3-carboxypropyl)histidine synthase (EC 2.5.1.108). Genes: TTRE_0000547701 (A0A077Z9Y4)
  L-histidyl-[translation elongation factor 2] + S-adenosyl-L-methionine = 2-[(3S)-amino-3-carboxypropyl]-L-histidyl-[translation elongation factor 2] + S-methyl-5'-thioadenosine + H(+) [RHEA:36783]
Member: diphthine methyl ester synthase (EC 2.1.1.314). Genes: TTRE_0000389701 (A0A077Z758)
  2-[(3S)-amino-3-carboxypropyl]-L-histidyl-[translation elongation factor 2] + 4 S-adenosyl-L-methionine = diphthine methyl ester-[translation elongation factor 2] + 4 S-adenosyl-L-homocysteine + 3 H(+) [RHEA:42652]
Other members. Genes: TTRE_0000188601 (A0A077Z0Q2)
